Arginine and proline metabolism in unclassified Blautia (metagenomic species pangenome msp_1718)
Subsystem of Gut microbiome atlas model msp_1718, a genome-scale metabolic model of unclassified Blautia (metagenomic species pangenome msp_1718). It holds 21 reactions.
The model file names no subsystems; reactions are grouped by the subsystem or pathway that their identifiers have in BiGG, VMH, KEGG or MetaCyc, so a group may be only a fragment of its pathway.

- L-Arginine + H+ → CO2 + Agmatine in the cytosol. L-Arginine carboxy-lyase (EC 4.1.1.19), no gene assigned.
- H2O + N-Acetylornithine → Acetate + Ornithine in the cytosol. N2-Acetyl-L-ornithine amidohydrolase (EC 3.5.1.14, 3.5.1.16), no gene assigned.
- Ornithine + H+ → CO2 + Putrescine in the cytosol. L-Ornithine carboxy-lyase (EC 4.1.1.17), no gene assigned.
- Acetyl-CoA + Putrescine → CoA + H+ + N-Acetylputrescine in the cytosol. Acetyl-CoA:alkane-alpha,omega-diamine N-acetyltransferase (EC 2.3.1.57), no gene assigned.
- 2-Oxoglutarate + Putrescine ⇌ L-Glutamate + 4-Aminobutanal in the cytosol. putrescine:2-oxoglutarate aminotransferase (EC 2.6.1.29, 2.6.1.82), no gene assigned.
- ATP + L-Glutamate + H+ ⇌ ADP + L-Glutamyl 5-phosphate in the cytosol. ATP:L-glutamate 5-phosphotransferase (EC 2.7.2.11), no gene assigned.
- NADP + Phosphate + L-Glutamate5-semialdehyde ⇌ NADPH + L-Glutamyl 5-phosphate in the cytosol. L-Glutamate-5-semialdehyde:NADP+ 5-oxidoreductase (phosphorylationg) (EC 1.2.1.41), no gene assigned.
- Acetyl-CoA + L-Glutamate → CoA + H+ + N-Acetyl-L-glutamate in the cytosol. Acetyl-CoA:L-glutamate N-acetyltransferase (EC 2.3.1.1), no gene assigned.
- L-Glutamate + N-Acetylornithine ⇌ Ornithine + N-Acetyl-L-glutamate in the cytosol. N2-Acetyl-L-ornithine:L-glutamate N-acetyltransferase (EC 2.3.1.35), no gene assigned.
- Ornithine + Carbamoylphosphate → Phosphate + 2 H+ + Citrulline in the cytosol. Carbamoyl-phosphate:L-ornithine carbamoyltransferase (EC 2.1.3.3), no gene assigned.
- ATP + H+ + N-Acetyl-L-glutamate ⇌ ADP + n-acetylglutamyl-phosphate in the cytosol. ATP:N-acetyl-L-glutamate 5-phosphotransferase (EC 2.7.2.8), no gene assigned.
- NADP + Phosphate + 2-Acetamido-5-oxopentanoate ⇌ NADPH + n-acetylglutamyl-phosphate in the cytosol. N-Acetyl-L-glutamate-5-semialdehyde:NADP+ 5-oxidoreductase (EC 1.2.1.38), no gene assigned.
- 2-Oxoglutarate + N-Acetylornithine ⇌ L-Glutamate + 2-Acetamido-5-oxopentanoate in the cytosol. N2-Acetyl-L-ornithine:2-oxoglutarate aminotransferase (EC 2.6.1.11), no gene assigned.
- H2O + NAD + 4-Aminobutanal → NADH + 2 H+ + GABA in the cytosol. 4-aminobutanal:NAD+ 1-oxidoreductase (EC 1.2.1.19, 1.2.1.3), no gene assigned.
- ATP + L-Histidine + GABA → PPi + AMP + Homocarnosine in the cytosol. L-Histidine:4-aminobutanoate ligase (AMP-forming) (EC 6.3.2.11), no gene assigned.
- ATP + Urea + H2CO3 → ADP + Phosphate + H+ + Allophanate in the cytosol. Urea:carbon-dioxide ligase (ADP-forming) (EC 6.3.4.6), no gene assigned.
- NAD + L-Proline ⇌ NADH + H+ + 1-Pyrroline-5-carboxylate in the cytosol. L-Proline:NAD+ 5-oxidoreductase (EC 1.5.1.2), no gene assigned.
- NADP + L-Proline ⇌ NADPH + H+ + 1-Pyrroline-5-carboxylate in the cytosol. L-Proline:NADP+ 5-oxidoreductase (EC 1.5.1.2), no gene assigned.
- NAD + trans-4-Hydroxy-L-proline ⇌ NADH + H+ + 3-Hydroxy-L-1-pyrroline-5-carboxylate in the cytosol. trans-4-Hydroxy-L-proline:NAD+ 5-oxidoreductase (EC 1.5.1.2, 1.5.1.12), no gene assigned.
- NADP + trans-4-Hydroxy-L-proline ⇌ NADPH + H+ + 3-Hydroxy-L-1-pyrroline-5-carboxylate in the cytosol. trans-4-Hydroxy-L-proline:NADP+ 5-oxidoreductase (EC 1.5.1.2, 1.5.1.12), no gene assigned.
- Carbamoylphosphate + N-Acetylornithine → Phosphate + 2 H+ + N-Acetyl-L-citrulline in the cytosol. carbamoyl-phosphate:N2-acetyl-L-ornithine carbamoyltransferase (EC 2.1.3.9), no gene assigned.